Enzyme classification
Beta vulgaris subsp. vulgaris, MapMan bin assignment (MapMan store resource 534)

Identifier: 50
Child terms with annotated genes: Enzyme classification > EC_1 oxidoreductases (341); Enzyme classification > EC_2 transferases (427); Enzyme classification > EC_3 hydrolases (188); Enzyme classification > EC_4 lyases (18); Enzyme classification > EC_5 isomerases (15); Enzyme classification > EC_6 ligases (8)

Enzyme classification > EC_1 oxidoreductases (341):
bv1_001270_xkhk, bv1_001280_sidm, bv1_001290_edfk, bv1_001750_iokn, bv1_002500_ujcg, bv1_002510_zftr, bv1_002770_ezsd, bv1_005110_fugu, bv1_005120_qpzz, bv1_005130_tdmj, bv1_005140_cqsw, bv1_005150_ugje, bv1_005160_cyyz, bv1_005820_ctqz, bv1_007080_jsgc, bv1_007480_zqgd, bv1_008030_iwow, bv1_010030_njnx, bv1_010850_pesp, bv1_011200_oksw, bv1_012610_zpzk, bv1_012950_cfmo, bv1_013970_pisx, bv1_013980_fgzg, bv1_015280_udcx,
bv1_015750_hiuk, bv1_016820_kwie, bv1_019410_speq, bv1_019420_ihcz, bv1_019430_ahxx, bv1_019440_nzmu, bv1_019450_wqeu, bv1_019470_afpp, bv1_019570_apow, bv1_019590_agzp, bv1_019600_qtnn, bv1_019610_qtfp, bv1_019640_wgyn, bv1_019660_nmfi, bv1_021490_jkcz, bv1_021730_kcsd, bv1_021740_xgxw, bv1_021810_gphx, bv2_023920_qyup, bv2_025140_etua, bv2_025400_twzr, bv2_027080_zdoy, bv2_029930_ucyh, bv2_030040_dnyj, bv2_030050_fnzz,
bv2_030290_guye, bv2_031560_fhje, bv2_033910_amtk, bv2_034540_uwcq, bv2_035770_jzij, bv2_035970_wnzc, bv2_036810_hnnf, bv2_037990_ouad, bv2_038540_rtwn, bv2_041990_qffo, bv2_042000_wzgc, bv2_042100_aseq, bv2_042130_yxqm, bv2_044580_dikw, bv2_045090_fuxx, bv2_046990_twqr, bv3_049360_umac, bv3_049370_adgp, bv3_049380_xxoz, bv3_049390_hnsi, bv3_049410_qzxk, bv3_049420_rczf, bv3_055300_jwoy, bv3_056030_oyeh, bv3_056560_payn,
bv3_057000_koiz, bv3_058540_tqak, bv3_058720_thum, bv3_059060_hjgm, bv3_059070_zjko, bv3_059080_rqkt, bv3_061180_ucfq, bv3_061380_mqtc, bv3_063480_uapn, bv3_063500_iuee, bv3_063510_aeta, bv3_063580_cwxc, bv3_064780_wsft, bv3_064790_nqzd, bv3_064800_ksik, bv3_064810_awrt, bv3_064820_wrxj, bv3_067760_xjaf, bv3_067950_sndj, bv3_068040_epjf, bv3_069420_fufw, bv4_072090_efrd, bv4_072550_yxjt, bv4_074420_nzom, bv4_074430_ujyj,
bv4_078220_qemr, bv4_080420_jagj, bv4_081350_rtpk, bv4_081360_xqnr, bv4_081370_guih, bv4_081380_igyi, bv4_081410_xptr, bv4_085840_gucu, bv4_085960_kxrm, bv4_088200_epud, bv4_092290_pdek, bv4_092830_hkem, bv4_093980_hrrf, bv4_093990_kkod, bv4_094790_ouwp, bv4_096300_msih, bv5_097940_rkrz, bv5_098240_utms, bv5_098250_rhah, bv5_098270_egmo, bv5_099850_gjge, bv5_100590_uqng, bv5_100960_pjxn, bv5_101490_yhqt, bv5_101580_hrsq,
bv5_101900_xtoa, bv5_102600_qkex, bv5_102640_xtfy, bv5_102650_itko, bv5_102660_ugqg, bv5_104000_paec, bv5_104690_mrao, bv5_104700_yimd, bv5_104770_htwy, bv5_104780_kudm, bv5_106300_emdw, bv5_108020_idjq, bv5_108680_ditw, bv5_108690_tgax, bv5_113370_prre, bv5_116560_mfap, bv5_116590_uprw, bv5_116600_ddhx, bv5_116610_ewoo, bv5_116620_egnq, bv5_118010_hpma, bv5_118530_dfih, bv5_120580_hcqx, bv5_120590_ttjm, bv5_120600_iwkk,
bv5_120890_okgh, bv5_120900_pkmg, bv5_120990_xsxh, bv5_121010_tdzc, bv5_121020_znma, bv5_121030_cxxx, bv5_121500_wgkd, bv5_123410_kmjw, bv5_123860_xeht, bv5_126930_wpkz, bv6_127280_dycw, bv6_127290_sass, bv6_127520_qhsx, bv6_128970_jawz, bv6_129130_ynru, bv6_129700_rpfm, bv6_129780_wqcr, bv6_130040_gkpy, bv6_130330_fgat, bv6_130340_yzrj, bv6_130360_dzya, bv6_130370_nohx, bv6_130380_nmtt, bv6_130390_znuw, bv6_131850_txhn,
bv6_131860_wjqu, bv6_132410_prmq, bv6_132830_osxt, bv6_133330_ojci, bv6_133970_hywz, bv6_133980_xqzw, bv6_134110_ricx, bv6_134640_pijf, bv6_134650_gtgk, bv6_134660_tkai, bv6_136500_ftza, bv6_136510_auwd, bv6_136530_xszd, bv6_137310_mhgx, bv6_137960_fwdt, bv6_137970_zweq, bv6_139190_urjp, bv6_139200_zcsu, bv6_139210_qyxn, bv6_139230_jica, bv6_140720_hdtz, bv6_147270_mizt, bv6_148000_pfpc, bv6_148180_fwum, bv6_150870_zwxc,
bv6_155110_kjnz, bv6_155970_jikp, bv6_155980_cofd, bv7_158100_jpfj, bv7_158760_rhtf, bv7_158790_cinx, bv7_158800_hdhf, bv7_158810_kaqq, bv7_158820_iegs, bv7_158830_adwa, bv7_158840_xtiq, bv7_158850_zwiy, bv7_158870_hite, bv7_158880_ujwh, bv7_159410_ypam, bv7_159840_cugk, bv7_160600_gcyy, bv7_160970_uocs, bv7_169410_tgdx, bv7_169420_kmkz, bv7_169430_xmxa, bv7_169590_fdhm, bv7_169600_nyqu, bv7_169610_kcnz, bv7_169640_fmtj,
bv7_169940_tiwy, bv7_171750_jeye, bv7_171920_nkcu, bv7_171950_hsgs, bv7_173240_gjoc, bv7_173250_anwe, bv7_173260_zhta, bv7_175010_ouqi, bv7_175020_xnst, bv7_175030_gmuz, bv7_176350_wifd, bv7_177160_cpmi, bv7_177170_nacy, bv7_177200_rpmo, bv7_177210_oufj, bv7_177220_xmah, bv7_177230_dtfh, bv7_177240_zgpm, bv7_177250_npuq, bv7_177260_tufm, bv7_177270_cdmf, bv7_177300_atqr, bv7_177310_iuxf, bv7_177320_ayxw, bv7_177960_sqfu,
bv7_177980_uzdf, bv7_178050_meus, bv7_178650_gnha, bv7_179630_xghz, bv8_181690_ierx, bv8_181740_jjeu, bv8_183550_haqk, bv8_185960_xwgd, bv8_187250_hseo, bv8_187320_jypn, bv8_190920_epak, bv8_191000_nnca, bv8_191020_tfsc, bv8_191030_wero, bv8_191040_drte, bv8_192760_yast, bv8_193200_rewg, bv8_193210_aexx, bv8_193220_joia, bv8_193230_mege, bv8_193260_wdky, bv8_193290_shhq, bv8_193310_skez, bv8_194550_kimw, bv8_194560_fkgp,
bv8_194570_twcr, bv8_194860_pdwx, bv8_195210_qmzt, bv8_196110_cfkc, bv8_196630_yaek, bv8_197380_otqh, bv8_197590_iwjt, bv8_199680_hnrp, bv8_199900_njsn, bv8_200800_azaz, bv8_200820_zeqw, bv8_200840_giwx, bv9_208150_chgh, bv9_208160_okja, bv9_210960_tioy, bv9_212740_axjr, bv9_213210_mfea, bv9_217240_scch, bv9_217250_izwy, bv9_218450_sqcg, bv9_218460_cdhq, bv9_218490_eyjw, bv9_218750_ekdw, bv9_222320_yqeq, bv9_222510_ickx,
bv9_222520_gofj, bv9_222840_mzkf, bv9_222850_ycjc, bv9_224650_wqhw, bv9_225020_kxok, bv_000950_fauw, bv_005260_ynpx, bv_005400_spzc, bv_005590_ttnc, bv_005600_qmqu, bv_006390_spky, bv_007460_nigw, bv_007720_peup, bv_007750_ayhw, bv_008050_xjck, bv_008220_hrea, bv_008230_hsqu, bv_008500_sprc, bv_009140_fcst, bv_009250_kguh, bv_009890_gpmg, bv_010530_ceig, bv_011320_jpwp, bv_011330_rgoj, bv_011340_rwnz,
bv_011520_xigp, bv_012100_sinw, bv_013190_ckxj, bv_013390_dkyh, bv_013650_kntk, bv_014180_sgdk, bv_014290_tcfw, bv_016030_oczf, bv_016880_kiiq, bv_022310_gpha, bv_023180_tryh, bv_032640_nign, bv_033320_ktiy, bv_036260_jcko, bv_039100_qzki, bv_042660_mrpz

Enzyme classification > EC_2 transferases (427):
bv_011450_unyu, bv6_155150_kmed, bv6_149720_nfpx, bv_001470_owpy, bv3_068550_cndj, bv_004560_rcsg, bv4_097240_wnyj, bv9_219780_srym, bv_012670_zzfs, bv8_184920_tnoi, bv7_178660_afxq, bv_002850_jxgu, bv8_182310_hgus, bv3_050100_jiwx, bv1_008010_rrfg, bv6_149410_dzyz, bv9_213330_rxed, bv2_045520_nfry, bv8_201450_wmys, bv_013490_psrc, bv3_065180_hunr, bv7_175150_yuax, bv5_106660_zxzc, bv2_044940_kpri, bv5_107150_edfn,
bv6_151820_yirf, bv3_058680_jqta, bv9_210520_tfap, bv2_040530_tyiu, bv_036000_tewt, bv8_200060_ohoa, bv1_007370_tpnf, bv4_077610_cdyk, bv7_162860_giwe, bv1_019080_owfa, bv2_025810_umoz, bv1_016710_czng, bv_000730_iyjw, bv2_044950_uioo, bv7_162210_ifan, bv9_205890_nwnt, bv3_057340_cotf, bv7_165650_huoh, bv1_008850_jwpc, bv3_049400_cfjn, bv2_042490_cfac, bv2_044960_azgj, bv5_116720_ises, bv9_210510_hxxh, bv4_095100_nork,
bv1_000490_urud, bv7_161150_umtk, bv3_065220_jynp, bv3_058970_oogk, bv9_215250_hazm, bv2_040540_duix, bv1_001170_ugji, bv3_057320_atdp, bv1_002010_swde, bv_013510_xztt, bv5_114430_wjxt, bv9_220870_zffs, bv2_032790_cfze, bv8_188620_zsor, bv4_082410_mmyg, bv4_075500_mznn, bv_000660_inyw, bv8_181290_syyn, bv2_034560_cktq, bv1_008350_kfrn, bv2_032810_wxqi, bv2_038670_ihau, bv3_057330_wdof, bv2_038950_esyp, bv1_002050_exzk,
bv_006380_uyhu, bv5_124000_cedd, bv4_095170_tzjg, bv4_095320_jstp, bv6_152240_fztr, bv3_061410_sxdi, bv_014130_mdqi, bv6_138380_kjqf, bv1_021180_jcot, bv7_176560_odyi, bv8_181310_pegf, bv6_155180_ytax, bv5_099180_rfiu, bv3_068540_duun, bv3_053230_hwkc, bv_033850_oejx, bv8_184940_jhgm, bv7_161130_nget, bv5_116620_egnq, bv4_086010_mmpr, bv1_006980_ooqx, bv4_077630_pann, bv3_061090_kagi, bv9_219790_magf, bv6_155170_umck,
bv8_200100_otoo, bv7_175410_yetc, bv6_127510_nzic, bv8_186810_hxso, bv3_054750_rmqw, bv4_075100_fqjz, bv3_058980_dyac, bv7_175160_upkn, bv9_220560_zyfa, bv5_100980_phjs, bv6_151660_crgu, bv3_058400_xjdr, bv3_064940_yqmy, bv9_205500_ygxk, bv4_075510_zyfs, bv6_146580_pcpn, bv8_183680_zoqu, bv8_192320_fhhp, bv6_155860_wsia, bv1_000170_efnn, bv3_057280_dyix, bv9_221440_hrwx, bv7_179340_radm, bv5_119030_dipt, bv1_021190_roxn,
bv8_195680_hhoc, bv7_167810_yayu, bv3_059420_fjac, bv4_071930_pous, bv1_007980_aeaf, bv4_074710_dczw, bv9_223780_mtky, bv_028270_hsyr, bv7_172330_zcms, bv1_007070_zqju, bv9_223180_sfar, bv2_025820_cpyn, bv1_009350_zaew, bv9_222450_emqk, bv2_039770_uokp, bv1_003410_npad, bv2_024720_cdsm, bv6_138350_oxgp, bv3_065130_zupi, bv_032300_cxfc, bv4_096000_kwzy, bv4_077880_fzpt, bv7_173790_iwno, bv3_061420_fogp, bv1_020880_eeet,
bv4_077890_dcjk, bv7_178680_zshw, bv3_064910_jhrt, bv2_045000_tczr, bv1_014100_fckd, bv3_055430_cwda, bv7_160680_tjji, bv1_002030_xere, bv4_071970_eomn, bv6_155160_xsri, bv5_115900_hqho, bv3_053070_qmxr, bv2_042150_qokz, bv_039540_nfmc, bv6_149750_hpzo, bv4_071790_jfup, bv2_042160_kseo, bv4_075080_xpdp, bv2_036790_tinc, bv5_119010_hwsw, bv1_016700_orqr, bv9_211940_yufn, bv9_223890_dgus, bv_031220_uprc, bv4_085150_kroz,
bv5_105330_xnyx, bv1_003390_zciq, bv7_176500_mkgx, bv9_206070_xneq, bv7_168170_xerf, bv_020610_wudg, bv4_094570_duks, bv3_070330_maiw, bv9_224270_sdzt, bv5_106550_jifh, bv9_225570_muxp, bv6_137240_zkeg, bv1_008820_agmt, bv3_064930_hcyw, bv2_041940_pjau, bv8_184930_cshk, bv3_059010_nods, bv9_211980_jwoq, bv9_216140_xzez, bv3_053060_agyt, bv2_044930_mcyf, bv1_007360_yazc, bv7_169770_oqer, bv2_025770_yfwe, bv5_097920_yppi,
bv8_201000_ixxd, bv2_027140_oozk, bv8_196430_kwiu, bv_042030_xzuc, bv1_009300_pzfz, bv4_077620_xkxs, bv6_134890_spue, bv2_042110_zkjt, bv8_184910_nezm, bv4_086110_xxts, bv5_117620_ehfg, bv4_080910_dhjk, bv5_106720_gqrm, bv5_104630_cgdt, bv5_123030_wogj, bv2_036300_yzsw, bv5_110620_yqwe, bv6_141530_nxig, bv1_002040_ehgj, bv3_056950_aokn, bv4_086310_zzpn, bv8_189360_jeca, bv3_053380_tegz, bv9_203940_kgsm, bv_021520_qoix,
bv4_071800_fanm, bv9_215360_dxfs, bv9_225410_jham, bv7_161310_fwst, bv9_216220_amwc, bv1_004570_oxzh, bv3_053050_ezwn, bv3_058820_ydif, bv4_086500_inzh, bv9_225560_aapt, bv2_042090_tatw, bv_023900_janz, bv6_147980_dzcp, bv6_129210_maqf, bv6_134900_pmxx, bv2_036770_hufu, bv1_020140_qjyj, bv2_042140_tmaw, bv2_026670_qeqp, bv1_004380_zyeh, bv3_065190_zeop, bv4_077650_tzcw, bv3_065200_fiik, bv6_133840_uaqs, bv3_063470_oydq,
bv9_212440_joxo, bv5_119040_rogd, bv_023260_kedy, bv8_192680_khdk, bv2_032800_iopt, bv4_075920_wazd, bv5_109500_srsf, bv3_064680_oenm, bv9_225610_gkxh, bv3_058420_iwoi, bv2_025760_ytio, bv_005070_jjst, bv6_127250_chnu, bv8_183590_uuwo, bv8_196940_rtcu, bv3_048550_unmg, bv1_016690_ifnu, bv6_139480_fadi, bv8_202190_setk, bv3_060090_qwki, bv3_062650_hkyk, bv1_008780_geac, bv8_188870_wnud, bv1_003430_dnft, bv5_105060_fsxh,
bv3_058340_etpj, bv_014990_dtxk, bv1_017070_wgct, bv1_001390_xwqc, bv8_195050_kdrg, bv3_054150_nnhe, bv4_075520_twrf, bv3_059860_rtyu, bv9_220930_gazw, bv6_142850_oraq, bv7_156940_oqxr, bv5_116340_pqrs, bv7_161840_pgeq, bv9_205860_tuei, bv3_065160_gnuh, bv5_105350_qhmp, bv_022830_qijh, bv8_190170_mzpf, bv7_162470_ofmh, bv3_065150_jnsm, bv6_138390_aijq, bv8_201430_hiqr, bv_021480_fxpr, bv1_002070_mede, bv5_108460_feek,
bv1_009010_apru, bv1_009930_izrp, bv_030910_ihjt, bv3_061430_pzff, bv2_034550_mcjw, bv4_091540_uamm, bv1_014810_smuu, bv6_134950_itxz, bv4_075530_gpdd, bv1_007320_aksy, bv_007120_ikyk, bv5_110610_ydci, bv_032180_shjq, bv_011590_atkw, bv1_008800_xyuj, bv6_128340_soya, bv4_075030_shqh, bv_041130_kcex, bv1_004430_ogpg, bv6_151670_uqpc, bv_025180_gxoh, bv3_057380_nfxw, bv9_222600_dcfg, bv6_141320_gkux, bv3_050960_mwcd,
bv1_011150_mcco, bv_011360_qjpz, bv3_065210_izir, bv2_039860_wscn, bv3_058940_mqtx, bv7_168720_zftj, bv1_016640_jpjp, bv2_042480_pyot, bv2_042180_yfwq, bv6_138360_rrrh, bv2_027160_mdop, bv6_150150_pmat, bv_023890_uxqg, bv5_105070_aqmo, bv9_225600_oqwo, bv8_201470_dyus, bv1_022150_ricu, bv3_057350_neza, bv_002870_azxq, bv_013300_ndyt, bv6_149700_iefi, bv1_011580_mkwp, bv4_085180_xism, bv4_075490_juri, bv1_002060_myou,
bv6_138370_eghx, bv6_130820_pqps, bv3_065250_doxn, bv_014840_nxio, bv7_175330_msra, bv_017220_xfqm, bv3_067370_qota, bv6_136390_osyr, bv2_033920_ymqp, bv8_186370_wtqt, bv2_044970_hhqr, bv9_210840_pkgx, bv6_149030_cndy, bv2_043410_yuwy, bv3_061400_psjr, bv9_223340_umun, bv1_005540_tegu, bv4_097130_wdct, bv4_076950_qikh, bv3_058960_zutk, bv2_023460_yfhy, bv6_133890_apox, bv_009870_fkkk, bv9_218980_qdaa, bv7_177920_rjka,
bv1_013230_rqmm, bv9_209390_juio, bv2_042500_ciwn, bv7_170120_ospm, bv3_059050_atai, bv1_015400_itay, bv3_065230_efuk, bv6_140980_yrah, bv1_008140_szaz, bv1_022170_nqfi, bv1_007340_kufs, bv4_074280_xrkj, bv6_129350_poir, bv6_142840_thaa, bv7_175140_eumi, bv_030400_uuyf, bv1_008810_awfn, bv4_085170_mxdg, bv9_219800_trhy, bv1_002000_xiyt, bv6_155500_mmzo, bv9_217160_crox, bv3_064890_ictf, bv2_044980_kujf, bv4_071770_aznw,
bv4_083130_ukfn, bv7_175470_rtfm, bv2_024130_rspg, bv_011350_jifi, bv_022980_kxye, bv1_007330_zaay, bv1_001360_utxu, bv4_079680_srac, bv1_013810_ireg, bv7_160640_sdkg, bv2_025800_xwai, bv4_074270_cdsr, bv5_125430_yjcz, bv4_071870_fjng, bv1_002020_guiy, bv5_102130_wnsu, bv6_147530_ijpw, bv2_028280_dphw, bv_018260_zyau, bv6_148670_zhic, bv3_049500_swjs, bv2_028790_erxy, bv7_165100_yyzp, bv1_008840_xtmj, bv5_119020_xids,
bv1_008830_rexn, bv3_064950_qmoe

Enzyme classification > EC_3 hydrolases (188):
bv5_108160_idhp, bv1_008520_muze, bv2_024340_joau, bv8_185380_pwqt, bv9_215880_hekq, bv_008170_qogx, bv2_024690_adwp, bv3_062130_xkss, bv_009180_orri, bv3_061950_gzue, bv2_044770_eawm, bv3_069810_nhqu, bv5_100020_upzj, bv8_194140_zrqo, bv3_048790_zgkx, bv_014160_qgwm, bv4_092780_qjhh, bv5_122710_tcka, bv5_098950_yfjs, bv4_073260_wrzj, bv3_053240_ipki, bv3_059170_jzsx, bv3_053110_hmht, bv3_051550_fxta, bv8_194130_iyda,
bv_033250_xqfy, bv6_137090_ugit, bv5_114050_iqdr, bv3_064520_regp, bv9_215870_iypd, bv6_136810_rqns, bv4_073240_hauy, bv9_214220_cywh, bv9_215820_epwm, bv6_151880_zpyr, bv7_163420_gzji, bv4_071990_eyis, bv8_194870_wxzk, bv_015460_pdpf, bv5_110070_ersj, bv4_073200_frge, bv_005570_arxw, bv4_073170_xmip, bv1_021250_npfd, bv3_067970_cuqn, bv_020370_neko, bv8_184240_fukn, bv6_148050_gcad, bv3_059660_woks, bv3_064530_qawk,
bv6_139080_nipa, bv9_205580_jfkn, bv7_168150_rpgs, bv6_130460_ppuo, bv1_021260_hanj, bv3_070150_wgkq, bv5_111330_khqy, bv6_148790_inho, bv1_008540_ygna, bv7_163410_xuyt, bv_025690_ohgm, bv1_008550_noif, bv3_059100_ywqm, bv2_035490_qfog, bv2_035720_nawa, bv8_199860_mdzh, bv8_194530_eonu, bv4_072010_apwd, bv4_073220_ajwi, bv6_128070_xsqy, bv4_073180_hoyx, bv9_207720_jnnq, bv8_181870_utim, bv3_063190_kxog, bv3_069770_czop,
bv6_132610_ohgo, bv2_043350_xhek, bv_014430_dzjc, bv3_065120_rrxd, bv4_089730_qskc, bv9_217540_jnkj, bv9_222780_yeks, bv8_197690_cgew, bv3_060910_hhoz, bv5_122360_wftj, bv2_032430_pacy, bv7_173860_cmin, bv3_053100_kcrk, bv6_148390_zcnw, bv8_191270_efrx, bv6_151840_toxq, bv1_005840_jkqr, bv_008180_zaaz, bv5_118280_uomc, bv6_148410_dnxj, bv9_204800_jxui, bv_014960_rtex, bv4_075000_kaow, bv2_036160_jdwe, bv3_059180_tzzz,
bv7_176070_odqk, bv6_148660_hwqn, bv7_163900_wodc, bv4_075970_fyhy, bv3_049300_daey, bv9_223510_dzsj, bv7_175220_jpyt, bv8_197740_kacq, bv6_151860_arcg, bv1_019680_nkzj, bv7_172630_sooc, bv3_053390_tysr, bv5_110560_tdps, bv9_221420_ohea, bv5_110540_snec, bv1_000420_nedh, bv2_036050_fxno, bv4_073210_drfq, bv1_018330_artn, bv4_088930_fcha, bv3_053140_ezug, bv4_092420_gomr, bv7_163430_jnna, bv7_161600_mdtq, bv1_014100_fckd,
bv6_156010_fnyu, bv4_072000_hjgf, bv5_117550_dgaw, bv6_143470_fjdj, bv6_148680_pnhi, bv6_136960_yzof, bv4_073270_meye, bv3_069760_eosg, bv4_073190_qhcc, bv9_202910_qsjk, bv3_059140_irjo, bv3_059110_ewcx, bv8_195840_uooi, bv1_008560_zkoj, bv9_219830_fpyw, bv_004060_iqnd, bv2_037520_qopz, bv9_203830_hejg, bv5_111340_grxo, bv7_163940_ykay, bv3_056480_ciiw, bv4_073230_mwnd, bv3_069780_ogdz, bv5_118790_iqgp, bv4_083960_zyuy,
bv3_056400_wrns, bv_030810_wcry, bv7_176750_ktpy, bv3_048160_rozz, bv3_059130_oxug, bv5_119580_dudn, bv9_225390_kahz, bv4_079790_fjpd, bv3_069840_dzdt, bv3_056390_orkx, bv4_081460_wknz, bv7_172650_ngqd, bv9_219580_dtno, bv9_215860_ztiz, bv8_189070_gcxn, bv8_190740_cgzn, bv6_152510_hofy, bv3_049790_fhjs, bv3_067420_kppk, bv1_010780_yknu, bv8_195710_nkmo, bv9_215890_kynh, bv8_197730_ccxo, bv4_071980_uyqo, bv3_065030_iaje,
bv_035390_eywa, bv4_074540_wrsg, bv8_180920_chnh, bv1_008530_izkx, bv_006790_oufo, bv3_059090_qstq, bv_020980_xria, bv1_003230_qsmx, bv7_171550_gsdo, bv1_014840_zncj, bv4_073250_upow, bv2_039660_pewg, bv6_128290_qdqh

Enzyme classification > EC_4 lyases (18):
bv6_152200_zayr, bv6_152190_tjqs, bv7_167180_snhs, bv3_057570_oter, bv7_173920_genx, bv3_062590_rysw, bv2_047390_ygze, bv7_160370_qrnk, bv8_200230_sgns, bv_011670_tram, bv6_129140_qucz, bv5_101660_duji, bv_004960_nftt, bv6_140070_npqe, bv3_062580_ckmc, bv4_092540_frad, bv5_104950_spke, bv7_171350_paia

Enzyme classification > EC_5 isomerases (15):
bv1_000010_iiuw, bv1_023210_chuj, bv1_023220_cwwd, bv1_023230_iafp, bv2_043020_eqiq, bv5_111270_jddy, bv5_121970_ynpm, bv5_124430_qhme, bv6_141870_sneg, bv6_154290_drgk, bv7_156530_eqip, bv8_192750_itpw, bv8_198830_apzz, bv_013130_zudu, bv_020540_gxfm

Enzyme classification > EC_6 ligases (8):
- bv1_003210_psht
- bv4_071910_aamo
- bv5_098860_eofs
- bv5_122220_arxs
- bv8_189260_ahgc
- bv9_218160_yadt
- bv_007390_yccy
- bv_019480_cqhi
